RNA processing > pre-mRNA splicing > spliceosome assembly and disassembly > RNA helicase activities > RNA helicase (Brr2)
Physcomitrium patens, MapMan bin assignment (PLAZA 5.0)

Identifier: 16.2.7.1.4
Parent bin: RNA processing > pre-mRNA splicing > spliceosome assembly and disassembly > RNA helicase activities

Genes assigned to this bin (2):
- LOC112278990 (DExH-box ATP-dependent RNA helicase DExH14)
- LOC112286819 (DExH-box ATP-dependent RNA helicase DExH12)
